choline biosynthesis III

Organism: Dioscorea rotundata
Source: DrotundataCyc enzyme list, placed on PMN pathways by enzyme name (computationally predicted pathway/genome database)

Reaction steps:
1. H+ + phosphocholine + CTP => CDP-choline + diphosphate (EC 2.7.7.15; 2.7.7.15-RXN)
   enzyme: CTP:phosphocholine cytidylyltransferase, encoded by DRNTG_13993, DRNTG_01729, DRNTG_27506, DRNTG_31483
2. a 1,2-diacyl-sn-glycerol + CDP-choline => a phosphatidylcholine + CMP + H+ (EC 2.7.8.2; RXN-5781)
   enzyme: diacylglycerol cholinephosphotransferase, encoded by DRNTG_16238
3. a phosphatidylcholine + H2O => a phosphatidate + choline + H+ (EC 3.1.4.4; PHOSCHOL-RXN)
   enzyme: phosphatidylcholine cholineesterase, encoded by DRNTG_31929, DRNTG_31930, DRNTG_18609, DRNTG_09979, DRNTG_09980, DRNTG_09989, DRNTG_09990, DRNTG_33583, DRNTG_33584, DRNTG_23262, DRNTG_23263, DRNTG_13347, DRNTG_24309, DRNTG_16702, DRNTG_16703, DRNTG_17965, DRNTG_25805, DRNTG_31050, DRNTG_08176

Genes (24): DRNTG_13993, DRNTG_01729, DRNTG_27506, DRNTG_31483, DRNTG_16238, DRNTG_31929, DRNTG_31930, DRNTG_18609, DRNTG_09979, DRNTG_09980, DRNTG_09989, DRNTG_09990, DRNTG_33583, DRNTG_33584, DRNTG_23262, DRNTG_23263, DRNTG_13347, DRNTG_24309, DRNTG_16702, DRNTG_16703, DRNTG_17965, DRNTG_25805, DRNTG_31050, DRNTG_08176

Identifier: PWY-3561
Pathway class: Choline Biosynthesis
Part of: superpathway of choline biosynthesis
Evidence in the reference record: computational

Summary (from the reference record of this pathway):
General information: Choline is a fundamental metabolite in plants because of its contribution to the synthesis of the membrane phospholipid phosphatidylcholine, which accounts for 40 to 60% of lipids in non-plastid plant membranes [PMID 12215503]. Choline is also a precursor for the formation of glycine betaine (glycine betaine biosynthesis III (plants)) in certain plants such as spinach, where this osmoprotectant is accumulated and confers also tolerance to salinity, drought, and other environmental stresses. In addition choline has been recognized as an essential nutrient for humans [PMID 11481443]. The choline biosynthetic pathway enables plants to decouple choline synthesis from lipid metabolism (Kennedy pathway - diacylglycerol and triacylglycerol biosynthesis) and provides them with the metabolic flexibility to adapt to environmental conditions where large and variable amounts of choline are beneficial for survival [PMID 11461929]. Pathway information: The first step in choline biosynthesis is the direct decarboxylation of serine to ethanolamine [PMID 11461929], which is catalyzed by a serine decarboxylase unique to plants [PMID 14634155]. Ethanolamine is widely recognized as the entrance compound to choline biosynthesis. The pathway variant displayed (nucleotide pathway) represents the biosynthetic route as found in diverse plant families. The synthesis of choline from ethanolamine may take place at three parallel pathways, where three consecutive N-methylation steps are carried out either on free-bases, phospho-bases [PMID 10799484], phosphatidyl-bases [PMID 11481443] or a mixture of the latter. The synthesis of intermediates on both the phospho-base and phosphatidyl-base level includes the nucleotide pathway via CDP-phosphoaminoalcohol and the methylation pathway. However, it has been pointed out that the synthesis of phosphatidylethanolamine and phosphatidylcholine is characterized by a high degree of interaction and furcation on the various levels of arising intermediates. Consequently, it has been assumed that the reactions embedded in the nucleotide and methylation pathways may be two characteristics of one overall phosphoaminoalcohol pathway for the formation of phosphatidylcholine in plants. The release of choline from the different pathway levels is also species-specific. Phosphocholine can either be directly dephosphorylated to release choline as observed in spinach [PMID 12232019] or incorporated into phosphatidylcholine with the subsequent release of choline, as in tobacco [PMID 10806254]. The latter reaction has been shown to be specifically catalyzed by phospholipase D (phospholipases) in castor bean [PMID 8051126]. Although a well-defined physiological role of phospholipase D (PLD) still await further research, progress has been made to assign some members of the heterogeneous family of PLD's to distinct cellular functions. The remaining enzymes involved in this pathway, phosphoaminoalcohol cytidylyltransferase and CDP-aminoalcohol phosphotransferase, cover a broader spectrum of substrates. This may be beneficial to process the heterogeneous mixture of possible substrates but it also indicates that the pathway flux is probably controlled more upstream.
